Phospholipid biosynthesis in Paraphotobacterium marinum NSCS20N07D

Genome GCF_002216855.1 (Gammaproteobacteria); 5 of 8 orthologous groups present.

- PlsC, 1-acyl-sn-glycerol-3-phosphate acyltransferase (COG0204; EC 2.3.1.51): CF386_RS10825 (WP_089074450.1, 371 aa), CF386_RS11440 (WP_158522403.1, 193 aa), CF386_RS11845 (WP_089074637.1, 237 aa)
  a 1-acyl-sn-glycero-3-phosphate + an acyl-CoA = a 1,2-diacyl-sn-glycero-3-phosphate + CoA
- CdsA, CDP-diglyceride synthetase (COG0575; EC 2.7.7.41): CF386_RS01400 (WP_089072729.1, 278 aa)
  a 1,2-diacyl-sn-glycero-3-phosphate + CTP + H(+) = a CDP-1,2-diacyl-sn-glycerol + diphosphate
- Cls, Phosphatidylserine/phosphatidylglycerophosphate/cardiolipin synthase (COG1502; EC 2.7.8.8): CF386_RS03855 (WP_225971733.1, 386 aa), CF386_RS08695 (WP_089074045.1, 264 aa), CF386_RS10160 (WP_089074322.1, 564 aa)
  a CDP-1,2-diacyl-sn-glycerol + L-serine = a 1,2-diacyl-sn-glycero-3-phospho-L-serine + CMP + H(+)
- Psd, Phosphatidylserine decarboxylase (COG0688; EC 4.1.1.65): CF386_RS04050 (WP_225971682.1, 279 aa)
  a 1,2-diacyl-sn-glycero-3-phospho-L-serine + H(+) = a 1,2-diacyl-sn-glycero-3-phosphoethanolamine + CO2
- PgsA, Phosphatidylglycerophosphate synthase (COG0558; EC 2.7.8.5): CF386_RS00355 (WP_089072556.1, 187 aa)
  a CDP-1,2-diacyl-sn-glycerol + sn-glycerol 3-phosphate = a 1,2-diacyl-sn-glycero-3-phospho-(1'-sn-glycero-3'-phosphate) + CMP + H(+)
Not found in this genome: PlsB (COG2937), PgpA (COG1267), PgpB (COG0671)
